A KEGG organism pathway
Organism: Qipengyuania rhodophyticola (Prokaryotes > Bacteria > Alphaproteobacteria > Qipengyuania)
The steps and any description are KEGG's general ones. This genome's genes are matched to them by orthology.
Only part of this genome's gene assignments is listed here.

## Reactions
- 2-Dehydro-3-deoxy-D-arabino-heptonate 7-phosphate => 3-Dehydroquinate. 2-Dehydro-3-deoxy-D-arabino-heptonate 7-phosphate <=> 3-Dehydroquinate + Orthophosphate (R03083, EC 4.2.3.4). Catalysed by 3-dehydroquinate synthase: aroB (ACFCXQ_09495).
- Phenylpyruvate <=> L-Phenylalanine. L-Phenylalanine + 2-Oxoglutarate <=> Phenylpyruvate + L-Glutamate (R00694, EC 2.6.1.9). Catalysed by histidinol-phosphate aminotransferase: hisC (ACFCXQ_01870).
- 3-(4-Hydroxyphenyl)pyruvate <=> L-Tyrosine. L-Tyrosine + 2-Oxoglutarate <=> 3-(4-Hydroxyphenyl)pyruvate + L-Glutamate (R00734, EC 2.6.1.9). Catalysed by histidinol-phosphate aminotransferase: hisC.

This pathway is Phenylalanine, tyrosine and tryptophan biosynthesis - Qipengyuania rhodophyticola.
KEGG pathway qip00400
Class: Metabolism > Amino acid metabolism
